MapMan bin: Protein biosynthesis > ribosome biogenesis > large ribosomal subunit (LSU) > LSU proteome > component RPL15
Species: Anthoceros agrestis
Database: MapMan bin assignment (PLAZA 5.0)
Identifier: 17.1.2.1.16
Parent bin: Protein biosynthesis > ribosome biogenesis > large ribosomal subunit (LSU) > LSU proteome

Genes assigned to this bin (1):
- AagrBONN_evm.TU.Sc2ySwM_369.287
